Phenylacetate degradation in Duganella radicis

Class: Aromatic compound metabolism. Proteins placed by automatic annotation (unreviewed entries).

Member: phenylacetate--CoA ligase (EC 6.2.1.30). Genes: paaF (GM676_27255, A0A6L6PQ68)
  2-phenylacetate + ATP + CoA = phenylacetyl-CoA + AMP + diphosphate [RHEA:20956]
